A KEGG organism pathway
Organism: Anopheles darlingi (American malaria mosquito) (Eukaryotes > Animals > Insects > Diptera)
Genes are placed on KEGG's reference pathway by orthology. The organism may not use every step.
Only part of this genome's gene assignments is listed here.

Reactions:
* 1-(1-Alkenyl)-sn-glycero-3-phosphocholine => sn-Glycero-3-phosphocholine. 1-(1-Alkenyl)-sn-glycero-3-phosphocholine + H2O <=> Aldehyde + sn-Glycero-3-phosphocholine (R02745, EC 3.3.2.2). Catalysed by alkenylglycerophosphocholine hydrolase: 125955217.
* sn-Glycero-3-phosphoethanolamine => 1-(1-Alkenyl)-sn-glycero-3-phosphoethanolamine. 1-(1-Alkenyl)-sn-glycero-3-phosphoethanolamine + H2O <=> Aldehyde + sn-Glycero-3-phosphoethanolamine (R03415, EC 3.3.2.2). Catalysed by alkenylglycerophosphocholine hydrolase: 125955217.
* O-1-Alk-1-enyl-2-acyl-sn-glycero-3-phosphoethanolamine => 1-(1-Alkenyl)-sn-glycero-3-phosphoethanolamine. O-1-Alk-1-enyl-2-acyl-sn-glycero-3-phosphoethanolamine + H2O <=> 1-(1-Alkenyl)-sn-glycero-3-phosphoethanolamine + Carboxylate (R07379, EC 3.1.1.4). Catalysed by calcium-independent phospholipase A2: iPLA2-VIA (125956467).
* O-1-Alk-1-enyl-2-acyl-sn-glycero-3-phosphoethanolamine <=> 1-Alkenyl-2-acylglycerol. O-1-Alk-1-enyl-2-acyl-sn-glycero-3-phosphoethanolamine + CMP <=> 1-Alkenyl-2-acylglycerol + CDP-ethanolamine (R07384, EC 2.7.8.1). Catalysed by choline/ethanolamine phosphotransferase: bbc (125955928).
* O-1-Alk-1-enyl-2-acyl-sn-glycero-3-phosphoethanolamine => 2-Acyl-1-(1-alkenyl)-sn-glycero-3-phosphate. O-1-Alk-1-enyl-2-acyl-sn-glycero-3-phosphoethanolamine + H2O <=> 2-Acyl-1-(1-alkenyl)-sn-glycero-3-phosphate + Ethanolamine (R07385, EC 3.1.4.4). Catalysed by phospholipase D1/2: Pld (125953397); phospholipase D3/4: 125948841.
* 1-Alkyl-2-acetyl-sn-glycerol => 2-Acetyl-1-alkyl-sn-glycero-3-phosphocholine. CDP-choline + 1-Alkyl-2-acetyl-sn-glycerol <=> CMP + 2-Acetyl-1-alkyl-sn-glycero-3-phosphocholine (R04321, EC 2.7.8.2). Catalysed by choline/ethanolamine phosphotransferase: bbc.
* 2-Acetyl-1-alkyl-sn-glycero-3-phosphocholine => 1-Organyl-2-lyso-sn-glycero-3-phosphocholine. 2-Acetyl-1-alkyl-sn-glycero-3-phosphocholine + H2O <=> 1-Organyl-2-lyso-sn-glycero-3-phosphocholine + Acetate (R04452, EC 3.1.1.47). Catalysed by platelet-activating factor acetylhydrolase IB subunit alpha: Lis-1 (125957148); platelet-activating factor acetylhydrolase IB subunit beta/gamma: Paf-AHalpha (125949848).
* 1-Radyl-2-acyl-sn-glycero-3-phosphocholine => 1-Organyl-2-lyso-sn-glycero-3-phosphocholine. 1-Radyl-2-acyl-sn-glycero-3-phosphocholine + H2O <=> 1-Organyl-2-lyso-sn-glycero-3-phosphocholine + Carboxylate (R07387, EC 3.1.1.4). Catalysed by calcium-independent phospholipase A2: iPLA2-VIA.
* 1-Alkyl-2-acylglycerol => 1-Alkyl-2-acylglycerophosphoethanolamine. CDP-ethanolamine + 1-Alkyl-2-acylglycerol <=> CMP + 1-Alkyl-2-acylglycerophosphoethanolamine (R06364, EC 2.7.8.1). Catalysed by choline/ethanolamine phosphotransferase: bbc.
* 1-Alkyl-2-acylglycerophosphoethanolamine => O-1-Alk-1-enyl-2-acyl-sn-glycero-3-phosphoethanolamine. 1-Alkyl-2-acylglycerophosphoethanolamine + 2 Ferrocytochrome b5 + Oxygen + 2 H+ <=> O-1-Alk-1-enyl-2-acyl-sn-glycero-3-phosphoethanolamine + 2 Ferricytochrome b5 + 2 H2O (R04571, EC 1.14.19.77). Catalysed by plasmanylethanolamine desaturase: Kua (125949973).
* 1-Alkyl-2-acylglycerol => 1-Radyl-2-acyl-sn-glycero-3-phosphocholine. 1-Alkyl-2-acylglycerol + CDP-choline <=> 1-Radyl-2-acyl-sn-glycero-3-phosphocholine + CMP (R07389, EC 2.7.8.2). Catalysed by choline/ethanolamine phosphotransferase: bbc.
* Acylglycerone phosphate => O-Alkylglycerone phosphate. Acylglycerone phosphate + Long-chain alcohol <=> O-Alkylglycerone phosphate + Long-chain acid anion (R04311, EC 2.5.1.26). Catalysed by alkyldihydroxyacetonephosphate synthase: Agps (125949296).

This pathway is Ether lipid metabolism - Anopheles darlingi (American malaria mosquito).
KEGG pathway adar00565
Class: Metabolism > Lipid metabolism
